Organism: Actinidia chinensis
Source: MapMan bin assignment (PLAZA 5.0)

Genes assigned to this bin (1):
- Actinidia07000

MapMan bin: Protein homeostasis > ubiquitin-proteasome system > ubiquitin-fold protein deconjugation > RUB deconjugation > COP9 signalosome complex > component CSN2
Identifier: 19.2.3.3.1.2
Parent bin: Protein homeostasis > ubiquitin-proteasome system > ubiquitin-fold protein deconjugation > RUB deconjugation > COP9 signalosome complex
